Spermidine biosynthesis in Herpetosiphon aurantiacus DSM 785

Class: Amine and polyamine biosynthesis. Proteins placed by automatic annotation (unreviewed entries).

Sub-pathway: spermidine from putrescine
Step 1 of 1: spermidine synthase (EC 2.5.1.16). Genes: speE (Haur_2857, A9B2P4)
  S-adenosyl 3-(methylsulfanyl)propylamine + putrescine = S-methyl-5'-thioadenosine + spermidine + H(+) [RHEA:12721]
